A KEGG organism pathway
Organism: Xanthomonas hawaiiensis (Prokaryotes > Bacteria > other Gammaproteobacteria > Xanthomonas)
Genes are placed on KEGG's reference pathway by orthology. The organism may not use every step.
Only part of this genome's gene assignments is listed here.

Reactions:
  Acetyl-CoA => Malonyl-CoA. ATP + Acetyl-CoA + HCO3- <=> ADP + Orthophosphate + Malonyl-CoA (R00742, EC 6.4.1.2). Catalysed by acetyl-CoA carboxylase, biotin carboxylase subunit: accC (PG878_19105); acetyl-CoA carboxylase carboxyl transferase subunit beta: accD (PG878_14075); acetyl-CoA carboxylase biotin carboxyl carrier protein: accB (PG878_19095).
  Succinate <=> Fumarate. Quinone + Succinate <=> Hydroquinone + Fumarate (R02164, EC 1.3.5.1). Catalysed by succinate dehydrogenase flavoprotein subunit: sdhA (PG878_12645); succinate dehydrogenase cytochrome b subunit: sdhC (PG878_12655); succinate dehydrogenase membrane anchor subunit: sdhD (PG878_12650).
  Acetoacetyl-CoA => Acetyl-CoA. 2 Acetyl-CoA <=> CoA + Acetoacetyl-CoA (R00238, EC 2.3.1.9). Catalysed by acetyl-CoA C-acetyltransferase: PG878_01070.
  Pyruvate => Phosphoenolpyruvate. ATP + Pyruvate + H2O <=> AMP + Phosphoenolpyruvate + Orthophosphate (R00199, EC 2.7.9.2). Catalysed by pyruvate, water dikinase: ppsA (PG878_10155).
  Phosphoenolpyruvate => Oxaloacetate. Orthophosphate + Oxaloacetate <=> H2O + Phosphoenolpyruvate + CO2 (R00345, EC 4.1.1.31). Catalysed by phosphoenolpyruvate carboxylase: ppc (PG878_17190).
  Succinate => Succinyl-CoA. ATP + Succinate + CoA <=> ADP + Orthophosphate + Succinyl-CoA (R00405, EC 6.2.1.5). Catalysed by succinyl-CoA synthetase alpha subunit: sucD (PG878_05900); succinyl-CoA synthetase beta subunit: sucC (PG878_05895).
  Isocitrate => cis-Aconitate. Isocitrate <=> cis-Aconitate + H2O (R01900, EC 4.2.1.3). Catalysed by aconitate hydratase 2 / 2-methylisocitrate dehydratase: acnB (PG878_11315); aconitate hydratase A / 2-methylisocitrate dehydratase: acnA (PG878_11360).
  cis-Aconitate => Citrate. Citrate <=> cis-Aconitate + H2O (R01325, EC 4.2.1.3). Catalysed by aconitate hydratase 2 / 2-methylisocitrate dehydratase: acnB; aconitate hydratase A / 2-methylisocitrate dehydratase: acnA.
  10-Formyltetrahydrofolate => 5,10-Methenyltetrahydrofolate. 5,10-Methenyltetrahydrofolate + H2O <=> 10-Formyltetrahydrofolate + H+ (R01655, EC 3.5.4.9). Catalysed by methylenetetrahydrofolate dehydrogenase (NADP+) / methenyltetrahydrofolate cyclohydrolase: folD (PG878_10000).
  5,10-Methenyltetrahydrofolate => 5,10-Methylenetetrahydrofolate. 5,10-Methylenetetrahydrofolate + NADP+ <=> 5,10-Methenyltetrahydrofolate + NADPH (R01220, EC 1.5.1.5). Catalysed by methylenetetrahydrofolate dehydrogenase (NADP+) / methenyltetrahydrofolate cyclohydrolase: folD.
  5,10-Methylenetetrahydrofolate => 5-Methyltetrahydrofolate. 5-Methyltetrahydrofolate + NAD+ <=> 5,10-Methylenetetrahydrofolate + NADH + H+ (R07168, EC 1.5.1.54). Catalysed by methylenetetrahydrofolate reductase (NADH): metF (PG878_17260).
  Acetate => Acetyl-CoA. ATP + Acetate + CoA <=> AMP + Diphosphate + Acetyl-CoA (R00235, EC 6.2.1.1). Catalysed by acetyl-CoA synthetase: acs (PG878_20320).

The pathway described above: Carbon fixation pathways in prokaryotes - Xanthomonas hawaiiensis
KEGG pathway xha00720
Class: Metabolism > Energy metabolism

Carbon fixation is an important pathway for autotrophs living in various environments. Plants and cyanobacteria fix CO2 as organic compounds using solar energy mainly by the reductive pentose phosphate cycle (also called Calvin cycle, Calvin-Benson cycle, or Calvin-Benson-Bassham cycle). There are, at least, five additional carbon fixation pathways known to exist in autotrophic bacteria and archaea, which differ in reducing compounds, energy source, and oxygen sensitivity of enzymes. (i) The reductive citric acid cycle (Arnon-Buchanan cycle) is found in microaerophiles and anaerobes, such as green sulfur bacteria. In one complete turn of this cycle, four molecules of CO2 are fixed by the enzymes that are sensitive to oxygen, resulting in the production of one molecule of oxaloacetate, which is itself an intermediate of the cycle. (ii) The reductive acetyl-CoA pathway (Wood-Ljungdahl pathway) is found in strictly anaerobic bacteria and archaea (Proteobacteria, Planctomycetes, Spirochaetes, and Euryarchaeota), some of which are methane-forming. A bifunctional enzyme, carbon monoxide dehydrogenase/acetyl-CoA synthase, catalyzes the reactions from CO2 to CO and from CO2 to a methyl group, and then to generate acetyl-CoA. (iii) The 3-hydroxypropionate bicycle is found in some green non-sulphur bacteria of the family Chloroflexaceae. In one complete turn of this bicycle, three molecules of bicarbonate are converted into one molecule of pyruvate. In addition, this bicycle provides the secondary benefit of useful intermediates for biosynthesis: acetyl-CoA, glyoxylate, and succinyl-CoA. (iv) The hydroxypropionate-hydroxybutyrate cycle is found in aerobic Crenarchaeota, Acidianus, Metallosphaera, and Sulfolobales. Some of the intermediates and the carboxylation reactions are the same as in the 3-hydroxypropionate bicycle. One complete turn of this cycle generates two molecules of acetyl-CoA, one of which is reutilized in the the cycle and the other is removed for cell material biosynthesis. (v) The dicarboxylate-hydroxybutyrate cycle was named after its intermediates: succinate (a kind of dicarboxylate) and hydroxybutyrate. This cycle has been found only in Ignicoccus hospitals, a strictly anaerobic hyperthermophilic archaea. Recent genome study suggests that this cycle may exist in Desulfurococcales (to which Ignicoccus belongs) and Thermoproteales (a taxon close to the origin of archaea). The first half of the cycle, from acetyl-CoA to succinate-CoA, corresponds to the reductive citric acid cycle and the latter half of the cycle, from succinate-CoA to two molecules of acetyl-CoA, corresponds to the hydroxypropionate-hydroxybutyrate cycle.
